Complex: Predicted complex RAP1GAP-RAP1GAP2
Organism: Homo sapiens
Complex Portal accession: CPX-23856

Components:
1. RAP1GAP (Rap1 GTPase-activating protein 1, UniProt P47736)
2. RAP1GAP2 (Rap1 GTPase-activating protein 2, UniProt Q684P5)

hu.MAP: huMAP3_01674.1
Evidence: machine learning method evidence used in automatic assertion (ECO:0008004)